Pathway: Thiamine metabolism - Bemisia tabaci (sweet potato whitefly)
KEGG pathway btab00730
Organism: Bemisia tabaci (sweet potato whitefly) (Eukaryotes > Animals > Insects > other Insecta)
Projected from a reference pathway through KEGG orthologs, so not all of it need apply to this organism.
Class: Metabolism > Metabolism of cofactors and vitamins

Reactions
  Thiamin monophosphate => Thiamine. Thiamin monophosphate + H2O <=> Thiamine + Orthophosphate (R02135, EC 3.1.3.1, 3.1.3.2). Catalysed by alkaline phosphatase: 109030397, Alp12 (109038651), 109040120, 109042021, 109042661; low molecular weight phosphotyrosine protein phosphatase: 109034104.
  Thiamine => Thiamin diphosphate. ATP + Thiamine <=> AMP + Thiamin diphosphate (R00619, EC 2.7.6.2). Catalysed by thiamine pyrophosphokinase: 109039226.
  Thiamin diphosphate => Thiamin monophosphate. Thiamin diphosphate + H2O <=> Thiamin monophosphate + Orthophosphate (R00615, EC 3.6.1.15). Catalysed by nucleoside-triphosphatase: 109036140.
  Thiamin diphosphate => Thiamin triphosphate. Thiamin diphosphate + ADP <=> Thiamin triphosphate + AMP (R11319, EC 2.7.4.3). Catalysed by adenylate kinase: Ak1 (109029596), Ak2 (109042033).
  [Enzyme]-cysteine + L-Cysteine => [Enzyme]-S-sulfanylcysteine. [Enzyme]-cysteine + L-Cysteine <=> [Enzyme]-S-sulfanylcysteine + L-Alanine (R07460, EC 2.8.1.7). Catalysed by cysteine desulfurase: Nfs1 (109038967).
